Organism: Pseudomonas syringae pv. pisi str. 1704B. Proteins placed by automatic annotation (unreviewed entries).

Sub-pathway: CMP-3-deoxy-D-manno-octulosonate from 3-deoxy-D-manno-octulosonate and CTP
Step 1 of 1: 3-deoxy-manno-octulosonate cytidylyltransferase (EC 2.7.7.38). Genes: kdsB (PSYPI_24219, F3GDW2)
  3-deoxy-alpha-D-manno-oct-2-ulosonate + CTP = CMP-3-deoxy-beta-D-manno-octulosonate + diphosphate [RHEA:23448]

Pathway: CMP-3-deoxy-D-manno-octulosonate biosynthesis (nucleotide-sugar biosynthesis) in Pseudomonas syringae pv. pisi str. 1704B.
